One subsystem of EMBL GEMs Afipia clevelandensis ATCC 49720, a genome-scale metabolic model of Afipia clevelandensis ATCC 49720: 14 reactions and 11 genes.
The model file names no subsystems; reactions are grouped by the subsystem or pathway that their identifiers have in BiGG, VMH, KEGG or MetaCyc, so a group may be only a fragment of its pathway.

reaction | equation | compartment | EC | gene rule | PMID
Glycolaldehyde dehydrogenase | Glycolaldehyde + H2O + NAD+ => Glycolate + 2 H+ + NADH | cytosol | 1.2.1.21 | WP_002714589.1 or WP_085946813.1 | -
2-amino-4-hydroxy-6-hydroxymethyldihydropteridine diphosphokinase | ATP + 2 Amino 4 hydroxy 6 hydroxymethyl 7 8 dihydropteridine => AMP + H+ + 2 Amino 4 hydroxy 6 hydroxymethyl 7 8 dihydropteridine diphosphate | cytosol | - | WP_002711170.1 | -
Dihydropteroate synthase | 4-Aminobenzoate + 2 Amino 4 hydroxy 6 hydroxymethyl 7 8 dihydropteridine diphosphate => Dihydropteroate + Diphosphate | cytosol | 2.5.1.15 | WP_002711170.1 or WP_002711172.1 | -
Methylenetetrahydrofolate dehydrogenase (NADP) | 5,10-Methylenetetrahydrofolate + NADP+ <=> 5,10-Methenyltetrahydrofolate + NADPH | cytosol | 1.5.1.5 | WP_002713977.1 | -
Methenyltetrahydrofolate cyclohydrolase | H2O + 5,10-Methenyltetrahydrofolate <=> 10-Formyltetrahydrofolate + H+ | cytosol | 3.5.4.9 | WP_002713977.1 | -
Formyltetrahydrofolate deformylase | 10-Formyltetrahydrofolate + H2O => Formate + H+ + 5,6,7,8-Tetrahydrofolate | cytosol | 3.5.1.10 | WP_002712755.1 | -
Tetrahydrofolate aminomethyltransferase | H2O + 5,10-Methenyltetrahydrofolate => 5-Formyltetrahydrofolate + H+ | cytosol | 2.1.2.10 | WP_002712107.1 | -
5 formethyltetrahydrofolate cyclo ligase | 5-Formyltetrahydrofolate + ATP => ADP + 5,10-Methenyltetrahydrofolate + Phosphate | cytosol | 6.3.3.2 | WP_002713478.1 | -
5-Formyltetrahydrofolate | 5-Formyltetrahydrofolate + L-Glutamate + H+ => 5,6,7,8-Tetrahydrofolate + N-Formyl-L-glutamate | cytosol | 2.1.2.5 | - | -
Methylenetetrahydrofolate dehydrogenase  NAD | 5,10-Methylenetetrahydrofolate + NAD+ => 5,10-Methenyltetrahydrofolate + NADH | cytosol | 1.5.1.15 | WP_002711338.1 | -
5,10-methylenetetrahydrofolate reductase (NADH) | 2 H+ + 5,10-Methylenetetrahydrofolate + NADH => 5-Methyltetrahydrofolate + NAD+ | cytosol | 1.5.1.20 | WP_002714405.1 | -
5,10-methylenetetrahydrofolate reductase (NADH) | H+ + 5,10-Methylenetetrahydrofolate + NADH => 5-Methyltetrahydrofolate + NAD+ | cytosol | 1.5.1.20 | WP_002714405.1 | -
Dihydrofolate reductase | 7,8-Dihydrofolate + NADP+ <=> NADPH + Folate | cytosol | - | - | -
Folate reductase | NADPH + Folate => 7,8-Dihydrofolate + NADP+ | cytosol | 1.5.1.3 | WP_002712863.1 | -

Subsystem: Folate Metabolism